Organism: Zea mays Ms71
Source: MaizeGDB_E2P2_Ms71 E2P2 pathway table (computationally predicted pathway/genome database)

Steps:
1. a [glycerolipid]-palmitate + dioxygen + 2 reduced ferredoxin [iron-sulfur] cluster + 2 H+ => a [glycerolipid]-(7Z)-hexadecenoate + 2 H2O + 2 oxidized ferredoxin [iron-sulfur] cluster (EC 1.14.19.42)
   no enzyme is linked to this step in the database
2. a [glycerolipid]-(7Z)-hexadecenoate + 2 reduced ferredoxin [iron-sulfur] cluster + dioxygen + 2 H+ => a [glycerolipid]-(7Z,10Z)-hexadecadienoate + 2 oxidized ferredoxin [iron-sulfur] cluster + 2 H2O (EC 1.14.19.23)
   enzyme: acyl-lipid (n+3)-(Z)-desaturase (ferredoxin), encoded by Zm00035ab042200
3. a [glycerolipid]-(7Z,10Z)-hexadecadienoate + dioxygen + 2 reduced ferredoxin [iron-sulfur] cluster + 2 H+ => a [glycerolipid]-(7Z,10Z,13Z)-hexadecatrienoate + 2 H2O + 2 oxidized ferredoxin [iron-sulfur] cluster (EC 1.14.19.35)
   enzyme: sn-2 acyl-lipid omega-3 desaturase (ferredoxin), encoded by Zm00035ab013900, Zm00035ab114920, Zm00035ab411600

Genes (4): Zm00035ab042200, Zm00035ab013900, Zm00035ab114920, Zm00035ab411600

The pathway described above is: (7Z,10Z,13Z)-hexadecatrienoate biosynthesis

Identifier: PWY-7590
Pathway class: Polyunsaturated Fatty Acid Biosynthesis
Evidence in the reference record: computational

Summary (from the reference record of this pathway):
Plants that accumulate (7Z,10Z,13Z)-hexadeca-7,10,13-trienoate are termed 16:3 plants and include Brassica napus (rape), Spinacia oleracea (spinach), and Arabidopsis thaliana. In these plants, (7Z,10Z,13Z)-hexadeca-7,10,13-trienoate is the second-most-abundant fatty acid after α-linolenate, and can comprise up to 30% of the total fatty acid [PMID 3741384]. This polyunsaturated fatty acid is confined to the sn-2 position of monogalactosyldiacylglycerol (MGDG) and is a functional component of thylakoid membranes. (7Z,10Z,13Z)-Hexadecatrienoate is produced from palmitate which is incorporated into the lipid in a three-step desaturation pathway. The three desaturation reactions are catalyzed sequentially by ADS3, FAD6 [PMID 15377388], and FAD7 [PMID 8226956] or FAD8 [PMID 12232435].
